A KEGG organism pathway
Organism: Sodalis praecaptivus (Prokaryotes > Bacteria > Enterobacteria > Sodalis)
Derived from the reference map by orthology, which does not show that the pathway is active here.

[Reaction sequence 1]
1. D-Glyceraldehyde 3-phosphate + Pyruvate <=> 1-Deoxy-D-xylulose 5-phosphate. Pyruvate + D-Glyceraldehyde 3-phosphate <=> 1-Deoxy-D-xylulose 5-phosphate + CO2 (R05636, EC 2.2.1.7). Catalysed by 1-deoxy-D-xylulose-5-phosphate synthase: dxs (Sant_3017).
2. 1-Deoxy-D-xylulose 5-phosphate => 2-C-Methyl-D-erythritol 4-phosphate. 2-C-Methyl-D-erythritol 4-phosphate + NADP+ <=> 1-Deoxy-D-xylulose 5-phosphate + NADPH + H+ (R05688, EC 1.1.1.267). Catalysed by 1-deoxy-D-xylulose-5-phosphate reductoisomerase: dxr (Sant_0900).
3. 2-C-Methyl-D-erythritol 4-phosphate => 4-(Cytidine 5'-diphospho)-2-C-methyl-D-erythritol. 2-C-Methyl-D-erythritol 4-phosphate + CTP <=> 4-(Cytidine 5'-diphospho)-2-C-methyl-D-erythritol + Diphosphate (R05633, EC 2.7.7.60). Catalysed by 2-C-methyl-D-erythritol 4-phosphate cytidylyltransferase: ispD (Sant_3248).
4. 4-(Cytidine 5'-diphospho)-2-C-methyl-D-erythritol => 2-Phospho-4-(cytidine 5'-diphospho)-2-C-methyl-D-erythritol. 4-(Cytidine 5'-diphospho)-2-C-methyl-D-erythritol + ATP <=> 2-Phospho-4-(cytidine 5'-diphospho)-2-C-methyl-D-erythritol + ADP (R05634, EC 2.7.1.148). Catalysed by 4-diphosphocytidyl-2-C-methyl-D-erythritol kinase: ispE (Sant_2115).
5. 2-Phospho-4-(cytidine 5'-diphospho)-2-C-methyl-D-erythritol => 2-C-Methyl-D-erythritol 2,4-cyclodiphosphate. 2-Phospho-4-(cytidine 5'-diphospho)-2-C-methyl-D-erythritol <=> 2-C-Methyl-D-erythritol 2,4-cyclodiphosphate + CMP (R05637, EC 4.6.1.12). Catalysed by 2-C-methyl-D-erythritol 2,4-cyclodiphosphate synthase: ispF (Sant_3247).
6. 2-C-Methyl-D-erythritol 2,4-cyclodiphosphate => 1-Hydroxy-2-methyl-2-butenyl 4-diphosphate. 2-C-Methyl-D-erythritol 2,4-cyclodiphosphate + 2 Reduced ferredoxin <=> 1-Hydroxy-2-methyl-2-butenyl 4-diphosphate + H2O + 2 Oxidized ferredoxin (R08689, EC 1.17.7.1). Catalysed by (E)-4-hydroxy-3-methylbut-2-enyl-diphosphate synthase: ispG (Sant_1133). Alternatively: 1-Hydroxy-2-methyl-2-butenyl 4-diphosphate + H2O + Oxidized flavodoxin <=> 2-C-Methyl-D-erythritol 2,4-cyclodiphosphate + Reduced flavodoxin (R10859, EC 1.17.7.3). Catalysed by (E)-4-hydroxy-3-methylbut-2-enyl-diphosphate synthase: ispG.
7. 1-Hydroxy-2-methyl-2-butenyl 4-diphosphate => Isopentenyl diphosphate. 1-Hydroxy-2-methyl-2-butenyl 4-diphosphate + 2 Reduced ferredoxin + 2 H+ <=> Isopentenyl diphosphate + 2 Oxidized ferredoxin + H2O (R05884, EC 1.17.7.4). Catalysed by 4-hydroxy-3-methylbut-2-en-1-yl diphosphate reductase: ispH (Sant_3393).
8. Isopentenyl diphosphate <=> Dimethylallyl diphosphate (R01123, EC 5.3.3.2). Catalysed by isopentenyl-diphosphate Delta-isomerase: Sant_2700.

[Reaction sequence 2 (genes listed for only part of it)]
1. Dimethylallyl diphosphate + Isopentenyl diphosphate => Geranyl diphosphate. Dimethylallyl diphosphate + Isopentenyl diphosphate <=> Diphosphate + Geranyl diphosphate (R01658, EC 2.5.1.1). Catalysed by farnesyl diphosphate synthase: ispA (Sant_3016).
2. Geranyl diphosphate + Isopentenyl diphosphate => trans,trans-Farnesyl diphosphate. Geranyl diphosphate + Isopentenyl diphosphate <=> Diphosphate + trans,trans-Farnesyl diphosphate (R02003, EC 2.5.1.10). Catalysed by farnesyl diphosphate synthase: ispA.
3. trans,trans-Farnesyl diphosphate + Isopentenyl diphosphate => Geranylgeranyl diphosphate. Reaction R02061. No gene is listed for this step.

[Further reactions]
trans-Anhydromevalonate 5-phosphate => Isopentenyl phosphate. trans-Anhydromevalonate 5-phosphate <=> Isopentenyl phosphate + CO2 (R12895, EC 4.1.1.126). Catalysed by flavin prenyltransferase: ubiX1 (Sant_1324), ubiX2 (Sant_3529).
1-Hydroxy-2-methyl-2-butenyl 4-diphosphate => Dimethylallyl diphosphate. Dimethylallyl diphosphate + 2 Oxidized ferredoxin + H2O <=> 1-Hydroxy-2-methyl-2-butenyl 4-diphosphate + 2 Reduced ferredoxin + 2 H+ (R08210, EC 1.17.7.4). Catalysed by 4-hydroxy-3-methylbut-2-en-1-yl diphosphate reductase: ispH.
trans,trans-Farnesyl diphosphate => di-trans,poly-cis-Undecaprenyl diphosphate. trans,trans-Farnesyl diphosphate + 8 Isopentenyl diphosphate <=> di-trans,poly-cis-Undecaprenyl diphosphate + 8 Diphosphate (R06447, EC 2.5.1.31). Catalysed by undecaprenyl diphosphate synthase: uppS (Sant_0901).
trans,trans-Farnesyl diphosphate => all-trans-Octaprenyl diphosphate. trans,trans-Farnesyl diphosphate + 5 Isopentenyl diphosphate <=> all-trans-Octaprenyl diphosphate + 5 Diphosphate (R09248, EC 2.5.1.90). Catalysed by octaprenyl-diphosphate synthase: ispB (Sant_3471).

[Compounds on the reference map, across all species]
Pyruvate; Acetyl-CoA; D-Glyceraldehyde 3-phosphate; Isopentenyl diphosphate; Dimethylallyl diphosphate; Acetoacetyl-CoA; Geranyl diphosphate; Geranylgeranyl diphosphate; (S)-3-Hydroxy-3-methylglutaryl-CoA; (R)-Mevalonate; trans,trans-Farnesyl diphosphate; (R)-5-Phosphomevalonate; (2E,6E)-Farnesol; (R)-5-Diphosphomevalonate; all-trans-Hexaprenyl diphosphate; cis-1,4-Polyisoprene; 2-trans,6-trans-Farnesal; all-trans-Nonaprenyl diphosphate; all-trans-Octaprenyl diphosphate; all-trans-Heptaprenyl diphosphate; all-trans-Pentaprenyl diphosphate; Protein C-terminal S-farnesyl-L-cysteine; di-trans,poly-cis-Undecaprenyl diphosphate; Protein C-terminal S-farnesyl-L-cysteine methyl ester; Phytyl diphosphate; ditrans,polycis-Polyprenyl diphosphate; Polyprenol; 2-C-Methyl-D-erythritol 4-phosphate; 4-(Cytidine 5'-diphospho)-2-C-methyl-D-erythritol; 2-Phospho-4-(cytidine 5'-diphospho)-2-C-methyl-D-erythritol; 1-Deoxy-D-xylulose 5-phosphate; 2-C-Methyl-D-erythritol 2,4-cyclodiphosphate; 1-Hydroxy-2-methyl-2-butenyl 4-diphosphate; Isoprene; 2-cis,6-trans-Farnesyl diphosphate; all-trans-Decaprenyl diphosphate; trans,octacis-Decaprenyl diphosphate; Farnesylcysteine; 2-cis,6-cis-Farnesyl diphosphate; tritrans,heptacis-Undecaprenyl diphosphate; trans,polycis-Polyprenyl diphosphate; S-Farnesyl protein; trans,trans-Farnesyl phosphate; Isopentenyl phosphate; (R)-Mevalonate 3-phosphate; (R)-Mevalonate 3,5-bisphosphate; trans-Anhydromevalonate 5-phosphate

The pathway described above: Terpenoid backbone biosynthesis - Sodalis praecaptivus
KEGG pathway sod00900
Class: Metabolism > Metabolism of terpenoids and polyketides

Terpenoids, also known as isoprenoids, are a large class of natural products consisting of isoprene (C5) units. There are two biosynthetic pathways, the mevalonate pathway and the non-mevalonate pathway or the MEP/DOXP pathway, for the terpenoid building blocks: isopentenyl diphosphate (IPP) and dimethylallyl diphosphate (DMAPP). The action of prenyltransferases then generates higher-order building blocks: geranyl diphosphate (GPP), farsenyl diphosphate (FPP), and geranylgeranyl diphosphate (GGPP), which are the precursors of monoterpenoids (C10), sesquiterpenoids (C15), and diterpenoids (C20), respectively. Condensation of these building blocks gives rise to the precursors of sterols (C30) and carotenoids (C40). The MEP/DOXP pathway is absent in higher animals and fungi, but in green plants the MEP/DOXP and mevalonate pathways co-exist in separate cellular compartments. The MEP/DOXP pathway, operating in the plastids, is responsible for the formation of essential oil monoterpenes and linalyl acetate, some sesquiterpenes, diterpenes, and carotenoids and phytol. The mevalonate pathway, operating in the cytosol, gives rise to triterpenes, sterols, and most sesquiterpenes.

[Modules complete in this genome]
C10-C20 isoprenoid biosynthesis, bacteria (M00364)
C5 isoprenoid biosynthesis, non-mevalonate pathway (M00096)

[Related pathways]
Glycolysis / Gluconeogenesis; Ubiquinone and other terpenoid-quinone biosynthesis; Cysteine and methionine metabolism
